Respiratory complex III (cytochrome b-c1) in Oryza sativa Japonica Group

Organism: Oryza sativa Japonica Group. PlantSEED functional roles with their genes and reactions; genes were assigned by protein similarity to curated Arabidopsis enzymes.

Putative ubiquinol-cytochrome c reductase complex core protein I (subunit COR1)
  genes: LOC_Os01g73550.1, LOC_Os01g09560.1, LOC_Os05g44916.1, LOC_Os01g53700.1
  4 H+ [inside] + 2 Cytochrome c3+ [inside] + Ubiquinol-8 [inside] <=> 4 H+ [outside] + 2 Cytochrome c2+ [inside] + Ubiquinone-8 [inside]
Putative ubiquinol-cytochrome c reductase complex core protein II (subunit COR2)
  genes: LOC_Os03g11410.1, LOC_Os01g51390.1
  4 H+ [inside] + 2 Cytochrome c3+ [inside] + Ubiquinol-8 [inside] <=> 4 H+ [outside] + 2 Cytochrome c2+ [inside] + Ubiquinone-8 [inside]
Ubiquinol-cytochrome C reductase iron-sulfur subunit (EC 1.10.2.2)
  genes: LOC_Os02g32120.1, LOC_Os04g32660.1
  4 H+ [inside] + 2 Cytochrome c3+ [inside] + Ubiquinol-8 [inside] <=> 4 H+ [outside] + 2 Cytochrome c2+ [inside] + Ubiquinone-8 [inside]
Ubiquinol-cytochrome c reductase complex subunit 6 (hinge protein)
  genes: LOC_Os11g06340.1, LOC_Os02g33730.1
  4 H+ [inside] + 2 Cytochrome c3+ [inside] + Ubiquinol-8 [inside] <=> 4 H+ [outside] + 2 Cytochrome c2+ [inside] + Ubiquinone-8 [inside]
Ubiquinol-cytochrome c reductase complex subunit 7
  genes: LOC_Os07g10500.1, LOC_Os03g59220.1, LOC_Os08g14860.1
  4 H+ [inside] + 2 Cytochrome c3+ [inside] + Ubiquinol-8 [inside] <=> 4 H+ [outside] + 2 Cytochrome c2+ [inside] + Ubiquinone-8 [inside]
Ubiquinol-cytochrome c reductase complex subunit 8 (ubiquinone-binding protein QP-C)
  genes: LOC_Os06g07869.1, LOC_Os06g07969.1
  4 H+ [inside] + 2 Cytochrome c3+ [inside] + Ubiquinol-8 [inside] <=> 4 H+ [outside] + 2 Cytochrome c2+ [inside] + Ubiquinone-8 [inside]
Ubiquinol-cytochrome c reductase complex subunit 9
  genes: LOC_Os05g33210.2
  4 H+ [inside] + 2 Cytochrome c3+ [inside] + Ubiquinol-8 [inside] <=> 4 H+ [outside] + 2 Cytochrome c2+ [inside] + Ubiquinone-8 [inside]
ubiquinol cytochrome C oxidoreductase, cytochrome C1 subunit
  genes: LOC_Os05g23620.1, LOC_Os01g70960.1
  4 H+ [inside] + 2 Cytochrome c3+ [inside] + Ubiquinol-8 [inside] <=> 4 H+ [outside] + 2 Cytochrome c2+ [inside] + Ubiquinone-8 [inside]

Class: Energy